A KEGG organism pathway
Organism: Roseburia hominis (Prokaryotes > Bacteria > Clostridia > Roseburia)
The steps and any description are KEGG's general ones. This genome's genes are matched to them by orthology.

Reaction sequence 1:
1) D-Glucose 1-phosphate => dTDP-glucose. dTTP + D-Glucose 1-phosphate <=> Diphosphate + dTDP-glucose (R02328, EC 2.7.7.24). Catalysed by glucose-1-phosphate thymidylyltransferase: RHOM_12370.
2) dTDP-glucose => dTDP-4-oxo-6-deoxy-D-glucose. dTDP-glucose <=> dTDP-4-oxo-6-deoxy-D-glucose + H2O (R06513, EC 4.2.1.46). Catalysed by dTDP-glucose 4,6-dehydratase: RHOM_12375.
3) dTDP-4-oxo-6-deoxy-D-glucose <=> dTDP-4-dehydro-beta-L-rhamnose (R06514, EC 5.1.3.13). Catalysed by dTDP-4-dehydrorhamnose 3,5-epimerase: RHOM_12365, RHOM_12220.
4) dTDP-4-dehydro-beta-L-rhamnose => dTDP-L-rhamnose. dTDP-L-rhamnose + NADP+ <=> dTDP-4-dehydro-beta-L-rhamnose + NADPH + H+ (R02777, EC 1.1.1.133). Catalysed by dTDP-4-dehydrorhamnose reductase: RHOM_12385.

Reaction sequence 2:
1) GDP-mannose => GDP-4-dehydro-6-deoxy-D-mannose. GDP-mannose <=> GDP-4-dehydro-6-deoxy-D-mannose + H2O (R00888, EC 4.2.1.47). Catalysed by GDPmannose 4,6-dehydratase: RHOM_12010.
2) GDP-4-dehydro-6-deoxy-D-mannose => GDP-L-fucose. GDP-L-fucose + NADP+ <=> GDP-4-dehydro-6-deoxy-D-mannose + NADPH + H+ (R05692, EC 1.1.1.271). Catalysed by GDP-L-fucose synthase: RHOM_12005.

Reaction sequence 3 (genes listed for only part of it):
1) D-Fructose 6-phosphate => D-Mannose 6-phosphate. Reaction R00772. No gene is listed for this step.
2) D-Mannose 6-phosphate => D-Mannose 1-phosphate. Reaction R01818. No gene is listed for this step.
3) D-Mannose 1-phosphate <=> GDP-mannose. GTP + D-Mannose 1-phosphate <=> Diphosphate + GDP-mannose (R00885, EC 2.7.7.13). Catalysed by mannose-1-phosphate guanylyltransferase: RHOM_12000.
4) GDP-mannose => GDP-4-dehydro-6-deoxy-D-mannose. Reaction R00888 (RHOM_12010), as in step 1 of reaction sequence 2.
5) GDP-4-dehydro-6-deoxy-D-mannose => GDP-4-amino-4,6-dideoxy-alpha-D-mannose. GDP-4-amino-4,6-dideoxy-alpha-D-mannose + 2-Oxoglutarate <=> GDP-4-dehydro-6-deoxy-D-mannose + L-Glutamate (R10460, EC 2.6.1.102). Catalysed by perosamine synthetase: RHOM_00800.

Reaction sequence 4 (genes listed for only part of it):
1) UDP-N-acetyl-alpha-D-glucosamine => UDP-2-acetamido-2,6-dideoxy-beta-L-arabino-hexos-4-ulose. UDP-N-acetyl-alpha-D-glucosamine <=> UDP-2-acetamido-2,6-dideoxy-beta-L-arabino-hexos-4-ulose + H2O (R09697, EC 4.2.1.115). Catalysed by UDP-N-acetylglucosamine 4,6-dehydratase: RHOM_00695.
2) UDP-2-acetamido-2,6-dideoxy-beta-L-arabino-hexos-4-ulose => UDP-4-amino-4,6-dideoxy-N-acetyl-beta-L-altrosamine. Reaction R09825. No gene is listed for this step.
3) UDP-4-amino-4,6-dideoxy-N-acetyl-beta-L-altrosamine => UDP-2,4-bis(acetamido)-2,4,6-trideoxy-beta-L-altropyranose. Reaction R09842. No gene is listed for this step.
4) UDP-2,4-bis(acetamido)-2,4,6-trideoxy-beta-L-altropyranose => 2,4-Bis(acetamido)-2,4,6-trideoxy-beta-L-altropyranose. Reaction R09834. No gene is listed for this step.
5) 2,4-Bis(acetamido)-2,4,6-trideoxy-beta-L-altropyranose => Pseudaminic acid. 2,4-Bis(acetamido)-2,4,6-trideoxy-beta-L-altropyranose + Phosphoenolpyruvate + H2O <=> Pseudaminic acid + Orthophosphate (R09841, EC 2.5.1.97). Catalysed by pseudaminic acid synthase: RHOM_00785.
6) Pseudaminic acid => CMP-pseudaminic acid. Pseudaminic acid + CTP <=> CMP-pseudaminic acid + Diphosphate (R09843, EC 2.7.7.81). Catalysed by pseudaminic acid cytidylyltransferase: RHOM_00745.

Reaction sequence 5 (genes listed for only part of it):
1) D-Glucose 1-phosphate <=> CDP-glucose. CTP + D-Glucose 1-phosphate <=> Diphosphate + CDP-glucose (R00956, EC 2.7.7.33). Catalysed by glucose-1-phosphate cytidylyltransferase: RHOM_12235.
2) CDP-glucose => CDP-4-dehydro-6-deoxy-D-glucose. CDP-glucose <=> CDP-4-dehydro-6-deoxy-D-glucose + H2O (R02426, EC 4.2.1.45). Catalysed by CDP-glucose 4,6-dehydratase: RHOM_12230.
3) CDP-4-dehydro-6-deoxy-D-glucose => CDP-4-dehydro-3,6-dideoxy-D-glucose. Reaction R03391 or R03392. No gene is listed for this step.
4) CDP-4-dehydro-3,6-dideoxy-D-glucose => CDP-abequose. Reaction R08711. No gene is listed for this step.

Further reactions:
* UDP-glucose => UDP-glucuronate. UDP-glucose + H2O + 2 NAD+ <=> UDP-glucuronate + 2 NADH + 2 H+ (R00286, EC 1.1.1.22). Catalysed by UDPglucose 6-dehydrogenase: RHOM_03120.
* N-Acetyl-alpha-D-glucosamine 1-phosphate => UDP-N-acetyl-alpha-D-glucosamine. UTP + N-Acetyl-alpha-D-glucosamine 1-phosphate <=> Diphosphate + UDP-N-acetyl-alpha-D-glucosamine (R00416, EC 2.7.7.23). Catalysed by bifunctional UDP-N-acetylglucosamine pyrophosphorylase / glucosamine-1-phosphate N-acetyltransferase: glmU (RHOM_13145), RHOM_08570.

Other genes on the map:
* RHOM_12295: NAD-dependent epimerase/dehydratase [K01784; EC 5.1.3.2]
* RHOM_08525: UDP-glucose 4-epimerase [K01784; EC 5.1.3.2]
* RHOM_12225: NAD-dependent epimerase/dehydratase [K01784; EC 5.1.3.2]
* RHOM_11870: UDP-galactopyranose mutase [K01854; EC 5.4.99.9]

The pathway described above: O-Antigen nucleotide sugar biosynthesis - Roseburia hominis
KEGG pathway rho00541
Class: Metabolism > Glycan biosynthesis and metabolism

Modules complete in this genome:
* dTDP-L-Rha biosynthesis, Glc-1P => dTDP-L-Rha (M00793)
* GDP-L-Fuc biosynthesis, GDP-Man => GDP-L-Fuc (M01016)
